One subsystem of EMBL GEMs Anaerococcus mediterraneensis Marseille P2765, a genome-scale metabolic model of Anaerococcus mediterraneensis Marseille P2765: 6 reactions and 8 genes.
The model file names no subsystems; reactions are grouped by the subsystem or pathway that their identifiers have in BiGG, VMH, KEGG or MetaCyc, so a group may be only a fragment of its pathway.

reaction | equation | compartment | EC | gene rule | PMID
Phosphoglycerate dehydrogenase | 3-Phospho-D-glycerate + NAD+ => 3-Phosphohydroxypyruvate + H+ + NADH | cytosol | 1.1.1.95 | WP_072536499.1 or WP_072537116.1 | -
Phosphoserine transaminase | 3-Phosphohydroxypyruvate + L-Glutamate => 2-Oxoglutarate + O-Phospho-L-serine | cytosol | 2.6.1.52 | - | -
Phosphoserine phosphatase (L-serine) | H2O + O-Phospho-L-serine => Phosphate + L-Serine | cytosol | 3.1.3.3 | WP_072536348.1 or WP_072538062.1 | -
Glycine hydroxymethyltransferase, reversible | L-Serine + 5,6,7,8-Tetrahydrofolate <=> Glycine + H2O + 5,10-Methylenetetrahydrofolate | cytosol | 2.1.2.1 | WP_072537423.1 | -
Glycine C-acetyltransferase | Acetyl-CoA + Glycine <=> L-2-Amino-3-oxobutanoate + CoA | cytosol | 2.3.1.37 | - | -
L-serine deaminase | L-Serine => Ammonium + Pyruvate | cytosol | 4.3.1.19 | WP_072536442.1 or (WP_072536639.1 and WP_072536640.1) | -

Subsystem: Glycine and Serine Metabolism